# Integrated stress response (ISR) signaling pathway - Klebsiella variicola DSM 15968
KEGG pathway kvq04156
Organism: Klebsiella variicola DSM 15968 (Prokaryotes > Bacteria > Enterobacteria > Klebsiella)
Derived from the reference map by orthology, which does not show that the pathway is active here.
Class: Cellular Processes > Cell growth and death

Genes
  SP68_20750: molecular chaperone HtpG [K04079]
  SP68_10020: tRNA-Met [K14230]
  SP68_10025: tRNA-Met [K14230]
  SP68_10030: tRNA-Met [K14230]
  SP68_11445: tRNA-Met [K14230]
  SP68_12050: tRNA-Met [K14230]
  SP68_22005: tRNA-Met [K14230]
  SP68_22025: tRNA-Met [K14230]
  SP68_18505: molecular chaperone DnaK [K04043]
  SP68_16770: chaperonin GroL [K04077; EC 5.6.1.7]
  SP68_04775: transporter [K07232; EC 4.3.2.7]
